Organism: Edwardsiella tarda FL6-60. Proteins placed by automatic annotation (unreviewed entries).

Sub-pathway: XMP from xanthine
Step 1 of 1: xanthine phosphoribosyltransferase (EC 2.4.2.22); hypoxanthine phosphoribosyltransferase (EC 2.4.2.8). Genes: gpt (ETAF_0735, A0A0H3DS58)
  XMP + diphosphate = xanthine + 5-phospho-alpha-D-ribose 1-diphosphate [RHEA:10800]
  IMP + diphosphate = hypoxanthine + 5-phospho-alpha-D-ribose 1-diphosphate [RHEA:17973]
  GMP + diphosphate = guanine + 5-phospho-alpha-D-ribose 1-diphosphate [RHEA:25424]

Pathway: XMP biosynthesis via salvage pathway (purine metabolism) in Edwardsiella tarda FL6-60.
